Pathway: Glutathione metabolism - Frondihabitans sp. PAMC 28766
KEGG pathway frp00480
Organism: Frondihabitans sp. PAMC 28766 (Prokaryotes > Bacteria > Actinomycetota > Frondihabitans)
Genes are placed on KEGG's reference pathway by orthology. The organism may not use every step.
Class: Metabolism > Metabolism of other amino acids

[Reactions]
* L-Glutamate => gamma-L-Glutamyl-L-cysteine. ATP + L-Glutamate + L-Cysteine <=> ADP + Orthophosphate + gamma-L-Glutamyl-L-cysteine (R00894, EC 6.3.2.2). Catalysed by glutamate---cysteine ligase / carboxylate-amine ligase: AX769_11505, AX769_15435.
* Glutathione => Glutathione disulfide. Hydrogen peroxide + 2 Glutathione <=> Glutathione disulfide + 2 H2O (R00274, EC 1.11.1.9). Catalysed by glutathione peroxidase: AX769_15760, AX769_19655.
* Cys-Gly => Glycine + L-Cysteine. Cys-Gly + H2O <=> L-Cysteine + Glycine (R00899, EC 3.4.11.1, 3.4.11.2). Catalysed by leucyl aminopeptidase: AX769_13405; aminopeptidase N: AX769_09820.
* R-S-Cysteinylglycine => S-Substituted L-cysteine + Glycine. R-S-Cysteinylglycine + H2O <=> S-Substituted L-cysteine + Glycine (R04951, EC 3.4.11.1, 3.4.11.2). Catalysed by leucyl aminopeptidase: AX769_13405; aminopeptidase N: AX769_09820.
* NADP+ => NADPH. Isocitrate + NADP+ <=> 2-Oxoglutarate + CO2 + NADPH + H+ (R00267, EC 1.1.1.42). Catalysed by isocitrate dehydrogenase: AX769_06490, AX769_13700.
* NADP+ => NADPH. 6-Phospho-D-gluconate + NADP+ <=> D-Ribulose 5-phosphate + CO2 + NADPH + H+ (R01528, EC 1.1.1.44). Catalysed by 6-phosphogluconate dehydrogenase: AX769_04210, AX769_08635.
* NADP+ => NADPH. beta-D-Glucose 6-phosphate + NADP+ <=> D-Glucono-1,5-lactone 6-phosphate + NADPH + H+ (R02736, EC 1.1.1.363, 1.1.1.49). Catalysed by glucose-6-phosphate 1-dehydrogenase: AX769_14380, AX769_12740.
